Adenosylcobalamin biosynthesis in Lacrimispora celerecrescens

Class: Cofactor biosynthesis. Proteins placed by automatic annotation (unreviewed entries).

Sub-pathway: adenosylcobalamin from cob(II)yrinate a,c-diamide
Step 2 of 7: corrinoid adenosyltransferase (EC 2.5.1.17). Genes: IO98_16275 (A0A084JJS6)
  2 cob(II)yrinate a,c diamide + reduced [electron-transfer flavoprotein] + 2 ATP = 2 adenosylcob(III)yrinate a,c-diamide + 2 triphosphate + oxidized [electron-transfer flavoprotein] + 3 H(+) [RHEA:11528]
  2 cob(II)alamin + reduced [electron-transfer flavoprotein] + 2 ATP = 2 adenosylcob(III)alamin + 2 triphosphate + oxidized [electron-transfer flavoprotein] + 3 H(+) [RHEA:28671]
Step 5 of 7: adenosylcobinamide-phosphate guanylyltransferase (EC 2.7.7.62); adenosylcobinamide kinase (EC 2.7.1.156). Genes: IO98_10255 (A0A084JMY4)
  adenosylcob(III)inamide phosphate + GTP + H(+) = adenosylcob(III)inamide-GDP + diphosphate [RHEA:22712]
  adenosylcob(III)inamide + ATP = adenosylcob(III)inamide phosphate + ADP + H(+) [RHEA:15769]
  adenosylcob(III)inamide + GTP = adenosylcob(III)inamide phosphate + GDP + H(+) [RHEA:15765]
Step 7 of 7: adenosylcobinamide-GDP ribazoletransferase (EC 2.7.8.26). Genes: cobS (IO98_10380, A0A084JN07)
  alpha-ribazole + adenosylcob(III)inamide-GDP = adenosylcob(III)alamin + GMP + H(+) [RHEA:16049]
  alpha-ribazole 5'-phosphate + adenosylcob(III)inamide-GDP = adenosylcob(III)alamin 5'-phosphate + GMP + H(+) [RHEA:23560]

Not placed at a step:
Other members. Genes: cbiN (IO98_23585, A0A084JA16), cbiM (IO98_23590, A0A084JA17), IO98_10215 (A0A084JMX8), cbiF (IO98_10220, A0A084JMX9), IO98_10230 (A0A084JMY1), IO98_10235 (A0A084JMY2), IO98_10385 (A0A084JN08), cobQ (IO98_10400, A0A084JN10), cbiC (IO98_10405, A0A084JN11)
